Tyrosine metabolism - Baekduia soli
KEGG pathway bsol00350
Organism: Baekduia soli (Prokaryotes > Bacteria > Actinomycetota > Baekduia)
Derived from the reference map by orthology, which does not show that the pathway is active here.
Class: Metabolism > Amino acid metabolism

Reactions:
  L-Tyrosine <=> 3-(4-Hydroxyphenyl)pyruvate. L-Tyrosine + 2-Oxoglutarate <=> 3-(4-Hydroxyphenyl)pyruvate + L-Glutamate (R00734, EC 2.6.1.1, 2.6.1.9). Catalysed by aspartate aminotransferase: FSW04_20870; histidinol-phosphate aminotransferase: FSW04_23565, FSW04_05145, FSW04_14280.
  3-(4-Hydroxyphenyl)pyruvate => Homogentisate. 3-(4-Hydroxyphenyl)pyruvate + Oxygen <=> Homogentisate + CO2 (R02521, EC 1.13.11.27). Catalysed by 4-hydroxyphenylpyruvate dioxygenase: hppD (FSW04_10810).
  Homogentisate => 4-Maleylacetoacetate. Homogentisate + Oxygen <=> 4-Maleylacetoacetate (R02519, EC 1.13.11.5). Catalysed by homogentisate 1,2-dioxygenase: FSW04_10805.
  Tyramine => 4-Hydroxyphenylacetaldehyde. Tyramine + H2O + Oxygen <=> 4-Hydroxyphenylacetaldehyde + Ammonia + Hydrogen peroxide (R02382, EC 1.4.3.4). Catalysed by monoamine oxidase: FSW04_22100.
  2,4-Dihydroxyhept-2-enedioate => Succinate semialdehyde. Succinate semialdehyde + Pyruvate <=> 2,4-Dihydroxyhept-2-enedioate (R01647, EC 4.1.2.52). Catalysed by 4-hydroxy-2-oxoheptanedioate aldolase: FSW04_02240, FSW04_08275, FSW04_24425.
  Succinate semialdehyde => Succinate. Succinate semialdehyde + NAD+ + H2O <=> Succinate + NADH + H+ (R00713, EC 1.2.1.16). Catalysed by succinate-semialdehyde dehydrogenase / glutarate-semialdehyde dehydrogenase: FSW04_02940, FSW04_12710.
  Succinate semialdehyde => Succinate. Succinate semialdehyde + NADP+ + H2O <=> Succinate + NADPH + H+ (R00714, EC 1.2.1.16, 1.2.1.79). Catalysed by succinate-semialdehyde dehydrogenase / glutarate-semialdehyde dehydrogenase: FSW04_02940, FSW04_12710.
  Dopamine => 3,4-Dihydroxyphenylacetaldehyde. Dopamine + H2O + Oxygen <=> 3,4-Dihydroxyphenylacetaldehyde + Ammonia + Hydrogen peroxide (R04300, EC 1.4.3.4). Catalysed by monoamine oxidase: FSW04_22100.
  3-Methoxytyramine => 3-Methoxy-4-hydroxyphenylacetaldehyde. 3-Methoxytyramine + H2O + Oxygen <=> 3-Methoxy-4-hydroxyphenylacetaldehyde + Hydrogen peroxide + Ammonia (R04890, EC 1.4.3.4). Catalysed by monoamine oxidase: FSW04_22100.
  L-Noradrenaline => 3,4-Dihydroxymandelaldehyde. L-Noradrenaline + H2O + Oxygen <=> 3,4-Dihydroxymandelaldehyde + Ammonia + Hydrogen peroxide (R02532, EC 1.4.3.4). Catalysed by monoamine oxidase: FSW04_22100.
  L-Normetanephrine => 3-Methoxy-4-hydroxyphenylglycolaldehyde. L-Normetanephrine + H2O + Oxygen <=> 3-Methoxy-4-hydroxyphenylglycolaldehyde + Ammonia + Hydrogen peroxide (R04893, EC 1.4.3.4). Catalysed by monoamine oxidase: FSW04_22100.
  L-Adrenaline => 3,4-Dihydroxymandelaldehyde. L-Adrenaline + H2O + Oxygen <=> 3,4-Dihydroxymandelaldehyde + Methylamine + Hydrogen peroxide (R02919, EC 1.4.3.4). Catalysed by monoamine oxidase: FSW04_22100.
  L-Metanephrine => 3-Methoxy-4-hydroxyphenylglycolaldehyde. L-Metanephrine + H2O + Oxygen <=> 3-Methoxy-4-hydroxyphenylglycolaldehyde + Hydrogen peroxide + Methylamine (R04894, EC 1.4.3.4). Catalysed by monoamine oxidase: FSW04_22100.
  3,4-Dihydroxyphenylethyleneglycol <=> 3,4-Dihydroxymandelaldehyde. 3,4-Dihydroxyphenylethyleneglycol + NAD+ <=> 3,4-Dihydroxymandelaldehyde + NADH + H+ (R04880, EC 1.1.1.1). Catalysed by S-(hydroxymethyl)glutathione dehydrogenase / alcohol dehydrogenase: FSW04_07680; acetaldehyde dehydrogenase / alcohol dehydrogenase: adhE (FSW04_08115); alcohol dehydrogenase, propanol-preferring: FSW04_14505, adhP (FSW04_02400).
